# LOC_Os11g03440 targets

Organism: Oryza sativa Japonica Group
Source: PlantRegMap
Method: promoter motif matches that lie in conserved elements or pass the FunTFBS conservation filter

Targets with a functional binding site (FunTFBS) (33):
LOC_Os01g04800 LOC_Os01g12800 LOC_Os02g38860 LOC_Os02g39064 LOC_Os03g14880 LOC_Os03g19480 LOC_Os03g19600 LOC_Os03g30790 LOC_Os03g52920 LOC_Os04g08010 LOC_Os04g32790 LOC_Os04g32880 LOC_Os04g58530 LOC_Os05g02450 LOC_Os05g04530 LOC_Os05g16180 LOC_Os05g50720 LOC_Os06g28260 LOC_Os06g50100 LOC_Os07g25540 LOC_Os07g35140 LOC_Os07g46360 LOC_Os08g25100 LOC_Os08g42480 LOC_Os09g03620
LOC_Os09g20980 LOC_Os10g28420 LOC_Os11g25050 LOC_Os11g32030 LOC_Os12g22980 LOC_Os12g26510 LOC_Os12g32620 LOC_Os12g41930

Targets with a motif in a conserved element (152):
LOC_Os01g05100, LOC_Os01g05660, LOC_Os01g08180, LOC_Os01g10195, LOC_Os01g11590, LOC_Os01g29280, LOC_Os01g39190, LOC_Os01g48390, LOC_Os01g49910, LOC_Os01g52410, LOC_Os01g53040, LOC_Os01g55060, LOC_Os01g57730, LOC_Os01g58870, LOC_Os01g63780, LOC_Os01g63790, LOC_Os01g64949, LOC_Os01g64960, LOC_Os02g02840, LOC_Os02g03930, LOC_Os02g04670, LOC_Os02g06380, LOC_Os02g08140, LOC_Os02g13520, LOC_Os02g16450,
LOC_Os02g18940, LOC_Os02g21750, LOC_Os02g31150, LOC_Os02g32570, LOC_Os02g35580, LOC_Os02g38120, LOC_Os02g39810, LOC_Os02g43594, LOC_Os02g44480, LOC_Os02g45540, LOC_Os02g45670, LOC_Os02g46275, LOC_Os02g48900, LOC_Os02g50000, LOC_Os02g51680, LOC_Os02g56110, LOC_Os02g56670, LOC_Os03g01920, LOC_Os03g06290, LOC_Os03g06330, LOC_Os03g08080, LOC_Os03g11890, LOC_Os03g12860, LOC_Os03g17350, LOC_Os03g17760,
LOC_Os03g27080, LOC_Os03g36650, LOC_Os03g36700, LOC_Os03g42630, LOC_Os03g43990, LOC_Os03g52630, LOC_Os03g54091, LOC_Os03g54900, LOC_Os03g55290, LOC_Os03g58430, LOC_Os03g61900, LOC_Os04g02650, LOC_Os04g33370, LOC_Os04g47270, LOC_Os04g49570, LOC_Os05g02500, LOC_Os05g04360, LOC_Os05g05710, LOC_Os05g08640, LOC_Os05g34600, LOC_Os05g41795, LOC_Os05g44330, LOC_Os05g44550, LOC_Os05g48060, LOC_Os06g01960,
LOC_Os06g04070, LOC_Os06g08710, LOC_Os06g08730, LOC_Os06g15360, LOC_Os06g19490, LOC_Os06g24570, LOC_Os06g28430, LOC_Os06g32740, LOC_Os06g36330, LOC_Os06g37670, LOC_Os06g38940, LOC_Os06g40640, LOC_Os07g02840, LOC_Os07g04650, LOC_Os07g10700, LOC_Os07g12880, LOC_Os07g16330, LOC_Os07g22360, LOC_Os07g26440, LOC_Os07g27300, LOC_Os07g33780, LOC_Os07g34020, LOC_Os07g38950, LOC_Os07g39690, LOC_Os07g45060,
LOC_Os08g01740, LOC_Os08g03670, LOC_Os08g06100, LOC_Os08g06540, LOC_Os08g14620, LOC_Os08g15306, LOC_Os08g17820, LOC_Os08g21760, LOC_Os08g22330, LOC_Os08g25640, LOC_Os08g33110, LOC_Os08g34640, LOC_Os08g35080, LOC_Os08g35210, LOC_Os08g37580, LOC_Os08g38730, LOC_Os08g40420, LOC_Os08g43320, LOC_Os09g02650, LOC_Os09g20330, LOC_Os09g23160, LOC_Os09g23540, LOC_Os09g31360, LOC_Os09g35980, LOC_Os09g36800,
LOC_Os09g36890, LOC_Os09g37070, LOC_Os10g09150, LOC_Os10g09160, LOC_Os10g17430, LOC_Os10g17590, LOC_Os10g19330, LOC_Os10g20460, LOC_Os10g21314, LOC_Os10g28580, LOC_Os10g37500, LOC_Os10g38860, LOC_Os11g01410, LOC_Os11g10030, LOC_Os11g13870, LOC_Os11g16910, LOC_Os11g23030, LOC_Os11g47260, LOC_Os12g02830, LOC_Os12g04030, LOC_Os12g08200, LOC_Os12g10600, LOC_Os12g10910, LOC_Os12g12110, LOC_Os12g28770,
LOC_Os12g29740, LOC_Os12g35030

Family: MYB
